Two-component system - Nanobdella aerobiophila
KEGG pathway naer02020
Organism: Nanobdella aerobiophila (Prokaryotes > Archaea > Nanobdellota > Nanobdella)
Projected from a reference pathway through KEGG orthologs, so not all of it need apply to this organism.
Only part of this genome's gene assignments is listed here.
Class: Environmental Information Processing > Signal transduction

## Genes
* MJ1_0449: archaeal flagellin FlaB [K07325]
* MJ1_0199: archaeal flagellar protein FlaH [K07331]
* MJ1_0241: archaeal flagellar protein FlaI [K07332]
